Protein biosynthesis > translation initiation > Pre-Initiation Complex (PIC) module > eIF2 Met-tRNA binding factor activity
Petunia axillaris, MapMan bin assignment (PLAZA 5.0)

Identifier: 17.4.1.2
Parent bin: Protein biosynthesis > translation initiation > Pre-Initiation Complex (PIC) module
Child terms with annotated genes: Protein biosynthesis > translation initiation > Pre-Initiation Complex (PIC) module > eIF2 Met-tRNA binding factor activity > eIF2 Met-tRNA binding factor complex (9); Protein biosynthesis > translation initiation > Pre-Initiation Complex (PIC) module > eIF2 Met-tRNA binding factor activity > eIF2-GTP hydrolysis activating factor (eIF5) (2); Protein biosynthesis > translation initiation > Pre-Initiation Complex (PIC) module > eIF2 Met-tRNA binding factor activity > eIF2-GDP recycling complex (eIF2B) (7); Protein biosynthesis > translation initiation > Pre-Initiation Complex (PIC) module > eIF2 Met-tRNA binding factor activity > eIF2-regulatory factor (eIF5C) (1); Protein biosynthesis > translation initiation > Pre-Initiation Complex (PIC) module > eIF2 Met-tRNA binding factor activity > eIF2-alpha kinase (GCN2) (2); Protein biosynthesis > translation initiation > Pre-Initiation Complex (PIC) module > eIF2 Met-tRNA binding factor activity > eIF2-alpha kinase co-activator (ILITHYIA/GCN1) (1); Protein biosynthesis > translation initiation > Pre-Initiation Complex (PIC) module > eIF2 Met-tRNA binding factor activity > eIF2-alpha kinase regulator (GCN20) (1)

Protein biosynthesis > translation initiation > Pre-Initiation Complex (PIC) module > eIF2 Met-tRNA binding factor activity > eIF2 Met-tRNA binding factor complex (9):
Peaxi162Scf00284g00529, Peaxi162Scf00352g00074, Peaxi162Scf00395g00123, Peaxi162Scf00246g01218, Peaxi162Scf00646g00319, Peaxi162Scf00516g00042, Peaxi162Scf00304g00128, Peaxi162Scf00246g01115, Peaxi162Scf00003g00312

Protein biosynthesis > translation initiation > Pre-Initiation Complex (PIC) module > eIF2 Met-tRNA binding factor activity > eIF2-GTP hydrolysis activating factor (eIF5) (2):
Peaxi162Scf00104g00187, Peaxi162Scf00803g00032

Protein biosynthesis > translation initiation > Pre-Initiation Complex (PIC) module > eIF2 Met-tRNA binding factor activity > eIF2-GDP recycling complex (eIF2B) (7):
Peaxi162Scf00038g02253, Peaxi162Scf00119g00131, Peaxi162Scf00225g00424, Peaxi162Scf00602g00420, Peaxi162Scf00978g00317, Peaxi162Scf01056g00251, Peaxi162Scf01732g00023

Protein biosynthesis > translation initiation > Pre-Initiation Complex (PIC) module > eIF2 Met-tRNA binding factor activity > eIF2-regulatory factor (eIF5C) (1):
Peaxi162Scf00156g00215

Protein biosynthesis > translation initiation > Pre-Initiation Complex (PIC) module > eIF2 Met-tRNA binding factor activity > eIF2-alpha kinase (GCN2) (2):
Peaxi162Scf00126g00123, Peaxi162Scf00126g00117

Protein biosynthesis > translation initiation > Pre-Initiation Complex (PIC) module > eIF2 Met-tRNA binding factor activity > eIF2-alpha kinase co-activator (ILITHYIA/GCN1) (1):
Peaxi162Scf00071g00269

Protein biosynthesis > translation initiation > Pre-Initiation Complex (PIC) module > eIF2 Met-tRNA binding factor activity > eIF2-alpha kinase regulator (GCN20) (1):
Peaxi162Scf00074g00436
